Organism: Thalassococcus halodurans. Proteins placed by automatic annotation (unreviewed entries).

Sub-pathway: dUMP from dCTP (dUTP route)
Step 2 of 2: dUTP diphosphatase (EC 3.6.1.23). Genes: dut (SAMN04488045_3023, A0A1H6ANX6)
  dUTP + H2O = dUMP + diphosphate + H(+) [RHEA:10248]

Pathway: dUMP biosynthesis (pyrimidine metabolism) in Thalassococcus halodurans.
